Citrate cycle (TCA cycle) - Porphyrobacter sp. LM 6
KEGG pathway porl00020
Organism: Porphyrobacter sp. LM 6 (Prokaryotes > Bacteria > Alphaproteobacteria > Porphyrobacter)
Genes are placed on KEGG's reference pathway by orthology. The organism may not use every step.
Class: Metabolism > Carbohydrate metabolism

The citrate cycle (TCA cycle, Krebs cycle) is an important aerobic pathway for the final steps of the oxidation of carbohydrates and fatty acids. The cycle starts with acetyl-CoA, the activated form of acetate, derived from glycolysis and pyruvate oxidation for carbohydrates and from beta oxidation of fatty acids. The two-carbon acetyl group in acetyl-CoA is transferred to the four-carbon compound of oxaloacetate to form the six-carbon compound of citrate. In a series of reactions two carbons in citrate are oxidized to CO2 and the reaction pathway supplies NADH for use in the oxidative phosphorylation and other metabolic processes. The pathway also supplies important precursor metabolites including 2-oxoglutarate. At the end of the cycle the remaining four-carbon part is transformed back to oxaloacetate. According to the genome sequence data, many organisms seem to lack genes for the full cycle, but contain genes for specific segments.

Citrate cycle (TCA cycle, Krebs cycle) (module M00009, complete in this genome):
1) Acetyl-CoA + Oxaloacetate <=> Citrate. Citrate + CoA <=> Acetyl-CoA + H2O + Oxaloacetate (R00351, EC 2.3.3.1). Catalysed by citrate synthase: BG023_111154, BG023_112006.
2) Citrate <=> Isocitrate. Citrate <=> cis-Aconitate + H2O (R01325, EC 4.2.1.3). Catalysed by aconitate hydratase A / 2-methylisocitrate dehydratase: BG023_11796. Then: Isocitrate <=> cis-Aconitate + H2O (R01900, EC 4.2.1.3). Catalysed by aconitate hydratase A / 2-methylisocitrate dehydratase: BG023_11796. Alternatively: Citrate <=> Isocitrate (R01324, EC 4.2.1.3). Catalysed by aconitate hydratase A / 2-methylisocitrate dehydratase: BG023_11796.
3) Isocitrate => 2-Oxoglutarate. Isocitrate + NADP+ <=> Oxalosuccinate + NADPH + H+ (R01899, EC 1.1.1.42). Catalysed by isocitrate dehydrogenase: BG023_112221. Then: Oxalosuccinate <=> 2-Oxoglutarate + CO2 (R00268, EC 1.1.1.42). Catalysed by isocitrate dehydrogenase: BG023_112221. Alternatively: Isocitrate + NADP+ <=> 2-Oxoglutarate + CO2 + NADPH + H+ (R00267, EC 1.1.1.42). Catalysed by isocitrate dehydrogenase: BG023_112221.
4) 2-Oxoglutarate + Enzyme N6-(lipoyl)lysine => [Dihydrolipoyllysine-residue succinyltransferase] S-succinyldihydrolipoyllysine. 2-Oxoglutarate + Thiamin diphosphate <=> 3-Carboxy-1-hydroxypropyl-ThPP + CO2 (R00621, EC 1.2.4.2). Catalysed by 2-oxoglutarate dehydrogenase E1 component: BG023_112267. Then: 3-Carboxy-1-hydroxypropyl-ThPP + Enzyme N6-(lipoyl)lysine <=> [Dihydrolipoyllysine-residue succinyltransferase] S-succinyldihydrolipoyllysine + Thiamin diphosphate (R03316, EC 1.2.4.2). Catalysed by 2-oxoglutarate dehydrogenase E1 component: BG023_112267. Alternatively: 2-Oxoglutarate + Enzyme N6-(lipoyl)lysine <=> [Dihydrolipoyllysine-residue succinyltransferase] S-succinyldihydrolipoyllysine + CO2 (R01700, EC 1.2.4.2). Catalysed by 2-oxoglutarate dehydrogenase E1 component: BG023_112267.
5) [Dihydrolipoyllysine-residue succinyltransferase] S-succinyldihydrolipoyllysine <=> Succinyl-CoA + Enzyme N6-(dihydrolipoyl)lysine. Succinyl-CoA + Enzyme N6-(dihydrolipoyl)lysine <=> CoA + [Dihydrolipoyllysine-residue succinyltransferase] S-succinyldihydrolipoyllysine (R02570, EC 2.3.1.61). Catalysed by 2-oxoglutarate dehydrogenase E2 component (dihydrolipoamide succinyltransferase): BG023_112268.
6) Enzyme N6-(dihydrolipoyl)lysine <=> Enzyme N6-(lipoyl)lysine. Enzyme N6-(dihydrolipoyl)lysine + NAD+ <=> Enzyme N6-(lipoyl)lysine + NADH + H+ (R07618, EC 1.8.1.4). Catalysed by dihydrolipoyl dehydrogenase: BG023_111947, BG023_112270.
7) Succinyl-CoA <=> Succinate. ATP + Succinate + CoA <=> ADP + Orthophosphate + Succinyl-CoA (R00405, EC 6.2.1.5). Catalysed by succinyl-CoA synthetase alpha subunit: BG023_112266; succinyl-CoA synthetase beta subunit: BG023_11516.
8) Succinate <=> Fumarate. Quinone + Succinate <=> Hydroquinone + Fumarate (R02164, EC 1.3.5.1). Catalysed by succinate dehydrogenase flavoprotein subunit: BG023_112114; succinate dehydrogenase iron-sulfur subunit: BG023_112051; succinate dehydrogenase cytochrome b subunit: BG023_112116.
9) Fumarate <=> (S)-Malate. (S)-Malate <=> Fumarate + H2O (R01082, EC 4.2.1.2). Catalysed by fumarate hydratase, class II: BG023_11408.
10) (S)-Malate <=> Oxaloacetate. (S)-Malate + NAD+ <=> Oxaloacetate + NADH + H+ (R00342, EC 1.1.1.37). Catalysed by malate dehydrogenase: BG023_112265.

Modules complete in this genome:
  Citrate cycle, first carbon oxidation, oxaloacetate => 2-oxoglutarate (M00010)
  Citrate cycle, second carbon oxidation, 2-oxoglutarate => oxaloacetate (M00011)
  Gluconeogenesis, oxaloacetate => fructose-6P (M00003)
  Citrate cycle (TCA cycle, Krebs cycle) (M00009)
  Pyruvate oxidation, pyruvate => acetyl-CoA (M00307)
